Riboflavin biosynthesis in Aspergillus phoenicis ATCC 13157

Class: Cofactor biosynthesis. Proteins placed by automatic annotation (unreviewed entries).

Sub-pathway: 2-hydroxy-3-oxobutyl phosphate from D-ribulose 5-phosphate
Step 1 of 1: 3,4-dihydroxy-2-butanone-4-phosphate synthase (EC 4.1.99.12). Genes: M752DRAFT_226640 (A0A370PZ95)
  D-ribulose 5-phosphate = (2S)-2-hydroxy-3-oxobutyl phosphate + formate + H(+) [RHEA:18457]

Sub-pathway: riboflavin from 2-hydroxy-3-oxobutyl phosphate and 5-amino-6-(D-ribitylamino)uracil
Step 1 of 2: 6,7-dimethyl-8-ribityllumazine synthase (EC 2.5.1.78). Genes: M752DRAFT_322391 (A0A370P3T5)
  (2S)-2-hydroxy-3-oxobutyl phosphate + 5-amino-6-(D-ribitylamino)uracil = 6,7-dimethyl-8-(1-D-ribityl)lumazine + phosphate + 2 H2O + H(+) [RHEA:26152]
